Carbohydrate metabolism > nucleotide sugar biosynthesis > UDP-L-arabinose biosynthesis > UDP-L-arabinose mutase
Cardamine hirsuta, MapMan bin assignment (PLAZA 5.0)

Identifier: 3.13.7.3
Parent bin: Carbohydrate metabolism > nucleotide sugar biosynthesis > UDP-L-arabinose biosynthesis

Genes assigned to this bin (8):
CARHR083230, CARHR257580, CARHR062350, CARHR062070, CARHR197670, CARHR076200, CARHR062330, CARHR196720
